Pentose phosphate pathway in Fusicatenibacter saccharivorans ERR1022307
Subsystem of AGORA2 Fusicatenibacter saccharivorans ERR1022307, a genome-scale metabolic model of Fusicatenibacter saccharivorans ERR1022307, version 2.01. It holds 16 reactions and 21 genes.

1. 2-dehydro-3-deoxy-D-gluconate-6-phosphate (EDA_R), EC 4.1.2.14
   2-Dehydro-3-deoxy-D-gluconate 6-phosphate ⇌ Glyceraldehyde 3-phosphate + Pyruvate  (cytosol)
   Genes: ERR1022307.contigs.RAST.CDS.1014 and ERR1022307.contigs.RAST.CDS.1014
   MetaNetX MNXR55318

2. 2-Deoxy-D-ribose-5-phosphate acetaldehyde-lyase (DRPAr), EC 4.1.2.4
   2-deoxy-D-ribose 5-phosphate(2-) ⇌ Acetaldehyde + Glyceraldehyde 3-phosphate  (cytosol)
   Genes: ERR1022307.contigs.RAST.CDS.879 or ERR1022307.contigs.RAST.CDS.270
   MetaNetX MNXR50871

3. Transaldolase (TALA), EC 2.2.1.2
   Glyceraldehyde 3-phosphate + Sedoheptulose 7-phosphate ⇌ D-Erythrose 4-phosphate + D-Fructose 6-phosphate  (cytosol)
   Genes: ERR1022307.contigs.RAST.CDS.1727
   KEGG R01827; MetaNetX MNXR104715

4. Sedoheptulose 1,7-bisphosphate D-glyceraldehyde-3-phosphate-lyase (FBA3), EC 4.1.2.13
   Sedoheptulose 1,7-bisphosphate ⇌ Dihydroxyacetone phosphate + D-Erythrose 4-phosphate  (cytosol)
   Genes: ERR1022307.contigs.RAST.CDS.2676
   MetaNetX MNXR2186

5. Transketolase (TKT2), EC 2.2.1.1
   D-Erythrose 4-phosphate + D-xylulose 5-phosphate(2-) ⇌ D-Fructose 6-phosphate + Glyceraldehyde 3-phosphate  (cytosol)
   Genes: (ERR1022307.contigs.RAST.CDS.1725 or ERR1022307.contigs.RAST.CDS.1607) or (ERR1022307.contigs.RAST.CDS.1726 or ERR1022307.contigs.RAST.CDS.1608)
   KEGG R01830; MetaNetX MNXR104869

6. Transketolase (TKT1), EC 2.2.1.1
   alpha-D-Ribose 5-phosphate + D-xylulose 5-phosphate(2-) ⇌ Glyceraldehyde 3-phosphate + Sedoheptulose 7-phosphate  (cytosol)
   Genes: (ERR1022307.contigs.RAST.CDS.1725 or ERR1022307.contigs.RAST.CDS.1607) or (ERR1022307.contigs.RAST.CDS.1726 or ERR1022307.contigs.RAST.CDS.1608)
   MetaNetX MNXR104868

7. ATPSedoheptulose 7-phosphate 1-phosphotransferase (PFK_3), EC 2.7.1.11
   ATP + Sedoheptulose 7-phosphate → ADP + H+ + Sedoheptulose 1,7-bisphosphate  (cytosol)
   Genes: ERR1022307.contigs.RAST.CDS.1402 or ERR1022307.contigs.RAST.CDS.1734 or ERR1022307.contigs.RAST.CDS.2413
   MetaNetX MNXR4174

8. 6-Phosphogluconolactonase (PGL), EC 3.1.1.31
   6-phospho-D-glucono-1,5-lactone + H2O → 6-Phospho-D-gluconate + H+  (cytosol)
   Genes: ERR1022307.contigs.RAST.CDS.524
   Rhea 12559; KEGG R02035; MetaNetX MNXR102539

9. Phosphopentomutase (PPM), EC 5.4.2.-, 5.4.2.2, 5.4.2.7
   alpha-D-Ribose 1-phosphate ⇌ alpha-D-Ribose 5-phosphate  (cytosol)
   Genes: ERR1022307.contigs.RAST.CDS.2160
   MetaNetX MNXR103115

10. Phosphoribosylpyrophosphate Synthetase (PRPPS), EC 2.7.6.1
   ATP + alpha-D-Ribose 5-phosphate ⇌ AMP + H+ + 5-Phospho-alpha-D-ribose 1-diphosphate  (cytosol)
   Genes: ERR1022307.contigs.RAST.CDS.2321 or ERR1022307.contigs.RAST.CDS.1842
   MetaNetX MNXR103215

11. Ribose-5-Phosphate Isomerase (RPI), EC 5.3.1.6
   alpha-D-Ribose 5-phosphate ⇌ D-ribulose 5-phosphate(2-)  (cytosol)
   Genes: ERR1022307.contigs.RAST.CDS.3484
   MetaNetX MNXR104084

12. Ribulose 5-Phosphate 3-Epimerase (RPE), EC 5.1.3.1
   D-ribulose 5-phosphate(2-) ⇌ D-xylulose 5-phosphate(2-)  (cytosol)
   Genes: ERR1022307.contigs.RAST.CDS.2115 or ERR1022307.contigs.RAST.CDS.3047
   KEGG R01529; MetaNetX MNXR104083

13. D-Ribulokinase (RBK_D), EC 2.7.1.47
   ATP + D-ribulose → ADP + H+ + D-ribulose 5-phosphate(2-)  (cytosol)
   Genes: ERR1022307.contigs.RAST.CDS.2294

14. L-ribulokinase (L-ribulose) (RBK_L1), EC 2.7.1.16
   ATP + L-Ribulose → ADP + H+ + L-Ribulose 5-phosphate  (cytosol)
   Genes: ERR1022307.contigs.RAST.CDS.2294
   MetaNetX MNXR5448

15. Xylulokinase (XYLK), EC 2.7.1.17
   ATP + D-xylulose → ADP + H+ + D-xylulose 5-phosphate(2-)  (cytosol)
   Genes: ERR1022307.contigs.RAST.CDS.538
   KEGG R01639; MetaNetX MNXR105255

16. 2-Deoxy-D-Ribose 1-Phosphate 1, 5-Phosphomutase Ec:5.4.2.7 (r0570)
   2-Deoxy-D-ribose 1-phosphate ⇌ 2-deoxy-D-ribose 5-phosphate(2-)  (cytosol)
   Genes: ERR1022307.contigs.RAST.CDS.2160
   MetaNetX MNXR4396